Organism: Paracoccus laeviglucosivorans. Proteins placed by automatic annotation (unreviewed entries).

Sub-pathway: L-serine from 3-phospho-D-glycerate
Step 1 of 3: phosphoglycerate dehydrogenase (EC 1.1.1.95); 2-oxoglutarate reductase (EC 1.1.1.399). Genes: SAMN06265221_10740 (A0A521DC42)
  (2R)-3-phosphoglycerate + NAD(+) = 3-phosphooxypyruvate + NADH + H(+) [RHEA:12641]
  (R)-2-hydroxyglutarate + NAD(+) = 2-oxoglutarate + NADH + H(+) [RHEA:49612]
Step 2 of 3: phosphoserine transaminase (EC 2.6.1.52). Genes: SAMN06265221_10739 (A0A521DA35)
  O-phospho-L-serine + 2-oxoglutarate = 3-phosphooxypyruvate + L-glutamate [RHEA:14329]
Step 3 of 3: phosphoserine phosphatase (EC 3.1.3.3). Genes: SAMN06265221_10737 (A0A521D9V8)
  O-phospho-L-serine + H2O = L-serine + phosphate [RHEA:21208]
  O-phospho-D-serine + H2O = D-serine + phosphate [RHEA:24873]

Pathway: L-serine biosynthesis (amino-acid biosynthesis) in Paracoccus laeviglucosivorans.
